Organism: Burkholderia cenocepacia J2315. Proteins placed by automatic annotation (unreviewed entries).

Member: aconitate hydratase (EC 4.2.1.3); 2-methylcitrate dehydratase (EC 4.2.1.79). Genes: prpD (BCAM0962, B4EFA7)
  citrate = D-threo-isocitrate [RHEA:10336]
  (2S,3S)-2-methylcitrate = 2-methyl-cis-aconitate + H2O [RHEA:17725]
Member: aconitate hydratase (EC 4.2.1.3); 2-methylisocitrate dehydratase (EC 4.2.1.99). Genes: acnB (BCAM1833, B4EM96)
  citrate = D-threo-isocitrate [RHEA:10336]
  (2S,3R)-3-hydroxybutane-1,2,3-tricarboxylate = 2-methyl-cis-aconitate + H2O [RHEA:17941]
Member: methylisocitrate lyase (EC 4.1.3.30). Genes: prpB (BCAM2703, B4EKX2)
  (2S,3R)-3-hydroxybutane-1,2,3-tricarboxylate = pyruvate + succinate [RHEA:16809]

Pathway: propanoate degradation (organic acid metabolism) in Burkholderia cenocepacia J2315.
